# Galactose metabolism - Thermoflexus hugenholtzii
KEGG pathway thug00052
Organism: Thermoflexus hugenholtzii (Prokaryotes > Bacteria > Chloroflexota > Thermoflexus)
Derived from the reference map by orthology, which does not show that the pathway is active here.
Only part of this genome's gene assignments is listed here.
Class: Metabolism > Carbohydrate metabolism

## Galactose degradation, Leloir pathway, galactose => alpha-D-glucose-1P (module M00632, partly present)
Step 1: D-Galactose => alpha-D-Galactose. Reaction R10619.
Step 2: alpha-D-Galactose => alpha-D-Galactose 1-phosphate. ATP + alpha-D-Galactose <=> ADP + alpha-D-Galactose 1-phosphate (R01092, EC 2.7.1.6). Catalysed by galactokinase: galK (KNN16_06240).
Step 3: alpha-D-Galactose 1-phosphate + UDP-glucose <=> UDP-alpha-D-galactose + D-Glucose 1-phosphate. Reaction R00955.
Step 4: UDP-alpha-D-galactose <=> UDP-glucose. UDP-glucose <=> UDP-alpha-D-galactose (R00291, EC 5.1.3.2). Catalysed by UDP-glucose 4-epimerase: KNN16_12150.

## Further reactions
D-Tagatose 6-phosphate <=> D-Tagatose 1,6-bisphosphate. D-Tagatose 6-phosphate + ATP <=> D-Tagatose 1,6-bisphosphate + ADP (R03236, EC 2.7.1.11). Catalysed by 6-phosphofructokinase 1: pfkA (KNN16_08610).
D-Tagatose 6-phosphate <=> D-Tagatose 1,6-bisphosphate. CTP + D-Tagatose 6-phosphate <=> CDP + D-Tagatose 1,6-bisphosphate (R03237, EC 2.7.1.11). Catalysed by 6-phosphofructokinase 1: pfkA.
D-Tagatose 6-phosphate <=> D-Tagatose 1,6-bisphosphate. UTP + D-Tagatose 6-phosphate <=> UDP + D-Tagatose 1,6-bisphosphate (R03238, EC 2.7.1.11). Catalysed by 6-phosphofructokinase 1: pfkA.
D-Tagatose 6-phosphate <=> D-Tagatose 1,6-bisphosphate. ITP + D-Tagatose 6-phosphate <=> IDP + D-Tagatose 1,6-bisphosphate (R03239, EC 2.7.1.11). Catalysed by 6-phosphofructokinase 1: pfkA.
Galactitol => Galactitol 1-phosphate. Galactitol + Protein N(pi)-phospho-L-histidine <=> Galactitol 1-phosphate + Protein histidine (R05570, EC 2.7.1.200). Catalysed by galactitol PTS system EIIA component: KNN16_02730.
alpha-D-Glucose <=> alpha-D-Glucose 6-phosphate. ATP + alpha-D-Glucose <=> ADP + alpha-D-Glucose 6-phosphate (R01786, EC 2.7.1.2). Catalysed by glucokinase: KNN16_01865.
